# Lysine biosynthesis - Mycolicibacterium hassiacum
KEGG pathway mhas00300
Organism: Mycolicibacterium hassiacum (Prokaryotes > Bacteria > Actinomycetota > Mycolicibacterium)
Projected from a reference pathway through KEGG orthologs, so not all of it need apply to this organism.
Class: Metabolism > Amino acid metabolism

Lysine biosynthesis, succinyl-DAP pathway, aspartate => lysine (module M00016, complete in this genome)
1. L-Aspartate => 4-Phospho-L-aspartate. ATP + L-Aspartate <=> ADP + 4-Phospho-L-aspartate (R00480, EC 2.7.2.4). Catalysed by aspartate kinase: ask (MHAS_03919).
2. 4-Phospho-L-aspartate => L-Aspartate 4-semialdehyde. L-Aspartate 4-semialdehyde + Orthophosphate + NADP+ <=> 4-Phospho-L-aspartate + NADPH + H+ (R02291, EC 1.2.1.11). Catalysed by aspartate-semialdehyde dehydrogenase: asd (MHAS_03918).
3. L-Aspartate 4-semialdehyde => (2S,4S)-4-Hydroxy-2,3,4,5-tetrahydrodipicolinate. L-Aspartate 4-semialdehyde + Pyruvate <=> (2S,4S)-4-Hydroxy-2,3,4,5-tetrahydrodipicolinate + H2O (R10147, EC 4.3.3.7). Catalysed by 4-hydroxy-tetrahydrodipicolinate synthase: dapA_1 (MHAS_00822), dapA_2 (MHAS_02390).
4. (2S,4S)-4-Hydroxy-2,3,4,5-tetrahydrodipicolinate => 2,3,4,5-Tetrahydrodipicolinate. 2,3,4,5-Tetrahydrodipicolinate + NAD+ + H2O <=> (2S,4S)-4-Hydroxy-2,3,4,5-tetrahydrodipicolinate + NADH + H+ (R04198, EC 1.17.1.8). Catalysed by 4-hydroxy-tetrahydrodipicolinate reductase: ord_4 (MHAS_00794), dapB (MHAS_02402). Alternatively: 2,3,4,5-Tetrahydrodipicolinate + NADP+ + H2O <=> (2S,4S)-4-Hydroxy-2,3,4,5-tetrahydrodipicolinate + NADPH + H+ (R04199, EC 1.17.1.8). Catalysed by 4-hydroxy-tetrahydrodipicolinate reductase: ord_4, dapB.
5. 2,3,4,5-Tetrahydrodipicolinate => N-Succinyl-2-L-amino-6-oxoheptanedioate. Succinyl-CoA + 2,3,4,5-Tetrahydrodipicolinate + H2O <=> CoA + N-Succinyl-2-L-amino-6-oxoheptanedioate (R04365, EC 2.3.1.117). Catalysed by 2,3,4,5-tetrahydropyridine-2,6-dicarboxylate N-succinyltransferase: dapD (MHAS_02856).
6. N-Succinyl-2-L-amino-6-oxoheptanedioate <=> N-Succinyl-LL-2,6-diaminoheptanedioate. N-Succinyl-LL-2,6-diaminoheptanedioate + 2-Oxoglutarate <=> N-Succinyl-2-L-amino-6-oxoheptanedioate + L-Glutamate (R04475, EC 2.6.1.17). Catalysed by acetylornithine/N-succinyldiaminopimelate aminotransferase: argD (MHAS_01706); N-succinyldiaminopimelate aminotransferase: dapC (MHAS_03555).
7. N-Succinyl-LL-2,6-diaminoheptanedioate => LL-2,6-Diaminoheptanedioate. N-Succinyl-LL-2,6-diaminoheptanedioate + H2O <=> Succinate + LL-2,6-Diaminoheptanedioate (R02734, EC 3.5.1.18). Catalysed by succinyl-diaminopimelate desuccinylase: dapE_3 (MHAS_02855).
8. LL-2,6-Diaminoheptanedioate <=> meso-2,6-Diaminoheptanedioate (R02735, EC 5.1.1.7). Catalysed by diaminopimelate epimerase: dapF (MHAS_02361).
9. meso-2,6-Diaminoheptanedioate => L-Lysine. meso-2,6-Diaminoheptanedioate <=> L-Lysine + CO2 (R00451, EC 4.1.1.20). Catalysed by diaminopimelate decarboxylase: lysA (MHAS_02718).

Further reactions
meso-2,6-Diaminoheptanedioate => UDP-N-acetylmuramoyl-L-alanyl-gamma-D-glutamyl-meso-2,6-diaminopimelate. ATP + UDP-N-acetylmuramoyl-L-alanyl-D-glutamate + meso-2,6-Diaminoheptanedioate <=> ADP + Orthophosphate + UDP-N-acetylmuramoyl-L-alanyl-gamma-D-glutamyl-meso-2,6-diaminopimelate (R02788, EC 6.3.2.13). Catalysed by UDP-N-acetylmuramoyl-L-alanyl-D-glutamate--2,6-diaminopimelate ligase: murE (MHAS_01542).
UDP-N-acetylmuramoyl-L-alanyl-gamma-D-glutamyl-meso-2,6-diaminopimelate => UDP-N-acetylmuramoyl-L-alanyl-D-glutamyl-6-carboxy-L-lysyl-D-alanyl-D-alanine. ATP + UDP-N-acetylmuramoyl-L-alanyl-gamma-D-glutamyl-meso-2,6-diaminopimelate + D-Alanyl-D-alanine <=> ADP + Orthophosphate + UDP-N-acetylmuramoyl-L-alanyl-D-glutamyl-6-carboxy-L-lysyl-D-alanyl-D-alanine (R04617, EC 6.3.2.10). Catalysed by UDP-N-acetylmuramoyl-tripeptide--D-alanyl-D-alanine ligase: murF (MHAS_01543).
L-Homoserine <=> L-Aspartate 4-semialdehyde. L-Homoserine + NAD+ <=> L-Aspartate 4-semialdehyde + NADH + H+ (R01773, EC 1.1.1.3). Catalysed by homoserine dehydrogenase: hom (MHAS_02717).
L-Homoserine <=> L-Aspartate 4-semialdehyde. L-Homoserine + NADP+ <=> L-Aspartate 4-semialdehyde + NADPH + H+ (R01775, EC 1.1.1.3). Catalysed by homoserine dehydrogenase: hom.

Modules complete in this genome
Lysine biosynthesis, succinyl-DAP pathway, aspartate => lysine (M00016)
